# RNA processing > pre-mRNA splicing > U2-type-intron-specific major spliceosome > U1 small nuclear ribonucleoprotein particle (snRNP) > accessory protein activities > pre-mRNA-processing protein (PRP40A/B)

Organism: Beta vulgaris
Source: MapMan bin assignment (PLAZA 5.0)

Genes assigned to this bin (2):
- EL10Ac1g01692
- EL10Ac9g22179

Identifier: 16.2.1.1.5.4
Parent bin: RNA processing > pre-mRNA splicing > U2-type-intron-specific major spliceosome > U1 small nuclear ribonucleoprotein particle (snRNP) > accessory protein activities
